L-phenylalanine degradation in Streptosporangium album

Class: Amino-acid degradation. Proteins placed by automatic annotation (unreviewed entries).

Other members. Genes: FHR32_002250 (A0A7W7RTM5)
